Coenzyme F420 biosynthesis in Kribbella antibiotica

Class: Cofactor biosynthesis. Proteins placed by automatic annotation (unreviewed entries).

Member: phosphoenolpyruvate guanylyltransferase (EC 2.7.7.105). Genes: cofC (E1263_38645, A0A4R4YKN5)
  phosphoenolpyruvate + GTP + H(+) = enolpyruvoyl-2-diphospho-5'-guanosine + diphosphate [RHEA:30519]
